O-Antigen nucleotide sugar biosynthesis - Malaciobacter marinus
KEGG pathway amar00541
Organism: Malaciobacter marinus (Prokaryotes > Bacteria > Campylobacterota > Malaciobacter)
Genes are placed on KEGG's reference pathway by orthology. The organism may not use every step.
Class: Metabolism > Glycan biosynthesis and metabolism

ADP-LDmanHep biosynthesis, sedoheptulose-7P => ADP-LDmanHep (module M00064, complete in this genome)
1. Sedoheptulose 7-phosphate <=> D-glycero-beta-D-manno-Heptose 7-phosphate (R05645, EC 5.3.1.28). Catalysed by D-sedoheptulose 7-phosphate isomerase: gmhA (AMRN_1905).
2. D-glycero-beta-D-manno-Heptose 7-phosphate => D-glycero-beta-D-manno-Heptose 1,7-bisphosphate. ATP + D-glycero-beta-D-manno-Heptose 7-phosphate <=> ADP + D-glycero-beta-D-manno-Heptose 1,7-bisphosphate (R05646, EC 2.7.1.167). Catalysed by D-beta-D-heptose 7-phosphate kinase / D-beta-D-heptose 1-phosphate adenosyltransferase: waaE (AMRN_0870).
3. D-glycero-beta-D-manno-Heptose 1,7-bisphosphate => D-glycero-beta-D-manno-Heptose 1-phosphate. D-glycero-beta-D-manno-Heptose 1,7-bisphosphate + H2O <=> D-glycero-beta-D-manno-Heptose 1-phosphate + Orthophosphate (R05647, EC 3.1.3.82). Catalysed by D-glycero-D-manno-heptose 1,7-bisphosphate phosphatase: gmhB (AMRN_0866).
4. D-glycero-beta-D-manno-Heptose 1-phosphate => ADP-D-glycero-beta-D-manno-heptose. ATP + D-glycero-beta-D-manno-Heptose 1-phosphate <=> Diphosphate + ADP-D-glycero-beta-D-manno-heptose (R05644, EC 2.7.7.70). Catalysed by D-beta-D-heptose 7-phosphate kinase / D-beta-D-heptose 1-phosphate adenosyltransferase: waaE.
5. ADP-D-glycero-beta-D-manno-heptose <=> ADP-L-glycero-beta-D-manno-heptose (R05176, EC 5.1.3.20). Catalysed by ADP-L-glycero-D-manno-heptose 6-epimerase: waaD (AMRN_0869).

CMP-KDO biosynthesis, ribulose-5P => CMP-KDO (module M00063, complete in this genome)
1. D-Ribulose 5-phosphate <=> D-Arabinose 5-phosphate. D-Arabinose 5-phosphate <=> D-Ribulose 5-phosphate (R01530, EC 5.3.1.13). Catalysed by arabinose-5-phosphate isomerase: kpsF (AMRN_0049).
2. D-Arabinose 5-phosphate => 3-Deoxy-D-manno-octulosonate 8-phosphate. 3-Deoxy-D-manno-octulosonate 8-phosphate + Orthophosphate <=> Phosphoenolpyruvate + D-Arabinose 5-phosphate + H2O (R03254, EC 2.5.1.55). Catalysed by 2-dehydro-3-deoxyphosphooctonate aldolase (KDO 8-P synthase): kdsA (AMRN_0189).
3. 3-Deoxy-D-manno-octulosonate 8-phosphate => 3-Deoxy-D-manno-octulosonate. 3-Deoxy-D-manno-octulosonate 8-phosphate + H2O <=> 3-Deoxy-D-manno-octulosonate + Orthophosphate (R03350, EC 3.1.3.45). Catalysed by 3-deoxy-D-manno-octulosonate 8-phosphate phosphatase (KDO 8-P phosphatase): kdsC (AMRN_1647).
4. 3-Deoxy-D-manno-octulosonate => CMP-3-deoxy-D-manno-octulosonate. CTP + 3-Deoxy-D-manno-octulosonate <=> Diphosphate + CMP-3-deoxy-D-manno-octulosonate (R03351, EC 2.7.7.38). Catalysed by 3-deoxy-manno-octulosonate cytidylyltransferase (CMP-KDO synthetase): kdsB (AMRN_1329).

UDP-BacNAc4NAc biosynthesis, UDP-GlcNAc => UDP-BacNAc4NAc (module M01010, complete in this genome)
1. UDP-N-acetyl-alpha-D-glucosamine => UDP-2-acetamido-4-dehydro-2,6-dideoxyglucose. UDP-N-acetyl-alpha-D-glucosamine <=> UDP-2-acetamido-4-dehydro-2,6-dideoxyglucose + H2O (R10266, EC 4.2.1.135). Catalysed by UDP-N-acetylglucosamine 4,6-dehydratase: AMRN_0899.
2. UDP-2-acetamido-4-dehydro-2,6-dideoxyglucose => UDP-2-acetamido-4-amino-2,4,6-trideoxy-alpha-D-glucose. UDP-2-acetamido-4-amino-2,4,6-trideoxy-alpha-D-glucose + 2-Oxoglutarate <=> UDP-2-acetamido-4-dehydro-2,6-dideoxyglucose + L-Glutamate (R04529, EC 2.6.1.34). Catalysed by UDP-N-acetylbacillosamine transaminase: AMRN_0898.
3. UDP-2-acetamido-4-amino-2,4,6-trideoxy-alpha-D-glucose => UDP-N,N'-diacetylbacillosamine. UDP-2-acetamido-4-amino-2,4,6-trideoxy-alpha-D-glucose + Acetyl-CoA <=> UDP-N,N'-diacetylbacillosamine + CoA (R10099, EC 2.3.1.203). Catalysed by UDP-N-acetylbacillosamine N-acetyltransferase: AMRN_0897.

UDP-ManNAcA biosynthesis, UDP-GlcNAc => UDP-ManNAcA (module M01014, complete in this genome)
1. UDP-N-acetyl-alpha-D-glucosamine <=> UDP-N-acetyl-D-mannosamine (R00420, EC 5.1.3.14). Catalysed by UDP-N-acetylglucosamine 2-epimerase (non-hydrolysing): AMRN_0878.
2. UDP-N-acetyl-D-mannosamine => UDP-N-acetyl-D-mannosaminouronate. UDP-N-acetyl-D-mannosamine + 2 NAD+ + H2O <=> UDP-N-acetyl-D-mannosaminouronate + 2 NADH + 2 H+ (R03317, EC 1.1.1.336). Catalysed by UDP-N-acetyl-D-mannosaminuronic acid dehydrogenase: AMRN_0879.

CMP-Pse5Ac7Ac biosynthesis, UDP-GlcNAc => CMP-Pse5Ac7Ac (module M01007, partly present)
1. UDP-N-acetyl-alpha-D-glucosamine => UDP-2-acetamido-2,6-dideoxy-beta-L-arabino-hexos-4-ulose. UDP-N-acetyl-alpha-D-glucosamine <=> UDP-2-acetamido-2,6-dideoxy-beta-L-arabino-hexos-4-ulose + H2O (R09697, EC 4.2.1.115). Catalysed by UDP-N-acetylglucosamine 4,6-dehydratase: pseB (AMRN_2672).
2. UDP-2-acetamido-2,6-dideoxy-beta-L-arabino-hexos-4-ulose => UDP-4-amino-4,6-dideoxy-N-acetyl-beta-L-altrosamine. Reaction R09825. No gene is listed for this step.
3. UDP-4-amino-4,6-dideoxy-N-acetyl-beta-L-altrosamine => UDP-2,4-bis(acetamido)-2,4,6-trideoxy-beta-L-altropyranose. Reaction R09842. No gene is listed for this step.
4. UDP-2,4-bis(acetamido)-2,4,6-trideoxy-beta-L-altropyranose => 2,4-Bis(acetamido)-2,4,6-trideoxy-beta-L-altropyranose. UDP-2,4-bis(acetamido)-2,4,6-trideoxy-beta-L-altropyranose + H2O <=> 2,4-Bis(acetamido)-2,4,6-trideoxy-beta-L-altropyranose + UDP (R09834, EC 3.6.1.57). Catalysed by UDP-2,4-diacetamido-2,4,6-trideoxy-beta-L-altropyranose hydrolase: pseG (AMRN_2664).
5. 2,4-Bis(acetamido)-2,4,6-trideoxy-beta-L-altropyranose => Pseudaminic acid. 2,4-Bis(acetamido)-2,4,6-trideoxy-beta-L-altropyranose + Phosphoenolpyruvate + H2O <=> Pseudaminic acid + Orthophosphate (R09841, EC 2.5.1.97). Catalysed by pseudaminic acid synthase: pseI (AMRN_2660).
6. Pseudaminic acid => CMP-pseudaminic acid. Reaction R09843. No gene is listed for this step.

GDP-DDmanHep biosynthesis, sedoheptulose-7P => GDP-DDmanHep (module M01028, partly present)
1. Sedoheptulose 7-phosphate <=> D-glycero-alpha-D-manno-Heptose 7-phosphate (R09769, EC 5.3.1.28). Catalysed by D-sedoheptulose 7-phosphate isomerase: gmhA.
2. D-glycero-alpha-D-manno-Heptose 7-phosphate => D-glycero-alpha-D-manno-Heptose 1,7-bisphosphate. Reaction R09770. No gene is listed for this step.
3. D-glycero-alpha-D-manno-Heptose 1,7-bisphosphate => D-glycero-alpha-D-manno-Heptose 1-phosphate. D-glycero-alpha-D-manno-Heptose 1,7-bisphosphate + H2O <=> D-glycero-alpha-D-manno-Heptose 1-phosphate + Orthophosphate (R09771, EC 3.1.3.83). Catalysed by D-glycero-D-manno-heptose 1,7-bisphosphate phosphatase: gmhB.
4. D-glycero-alpha-D-manno-Heptose 1-phosphate => GDP-D-glycero-alpha-D-manno-heptose. Reaction R09772. No gene is listed for this step.

Further reactions
* UDP-glucose => UDP-glucuronate. UDP-glucose + H2O + 2 NAD+ <=> UDP-glucuronate + 2 NADH + 2 H+ (R00286, EC 1.1.1.22). Catalysed by UDPglucose 6-dehydrogenase: AMRN_0876.
* UDP-2-acetamido-2-deoxy-alpha-D-ribo-hex-3-uluronate => UDP-2-acetamido-3-amino-2,3-dideoxy-alpha-D-glucuronate. UDP-2-acetamido-2-deoxy-alpha-D-ribo-hex-3-uluronate + L-Glutamate <=> UDP-2-acetamido-3-amino-2,3-dideoxy-alpha-D-glucuronate + 2-Oxoglutarate (R10141, EC 2.6.1.98). Catalysed by UDP-2-acetamido-2-deoxy-ribo-hexuluronate aminotransferase: AMRN_0880.
* UDP-2-acetamido-3-amino-2,3-dideoxy-alpha-D-glucuronate => UDP-2,3-diacetamido-2,3-dideoxy-alpha-D-glucuronate. Acetyl-CoA + UDP-2-acetamido-3-amino-2,3-dideoxy-alpha-D-glucuronate <=> CoA + UDP-2,3-diacetamido-2,3-dideoxy-alpha-D-glucuronate (R10100, EC 2.3.1.201). Catalysed by UDP-2-acetamido-3-amino-2,3-dideoxy-glucuronate N-acetyltransferase: AMRN_0881.
* dTDP-4-dehydro-beta-L-rhamnose => dTDP-L-rhamnose. dTDP-L-rhamnose + NADP+ <=> dTDP-4-dehydro-beta-L-rhamnose + NADPH + H+ (R02777, EC 1.1.1.133). Catalysed by dTDP-4-dehydrorhamnose reductase: AMRN_2671.
* D-Glucose 1-phosphate <=> UDP-glucose. UTP + D-Glucose 1-phosphate <=> Diphosphate + UDP-glucose (R00289, EC 2.7.7.9). Catalysed by UTP--glucose-1-phosphate uridylyltransferase: galU (AMRN_0862).
* N-Acetyl-alpha-D-glucosamine 1-phosphate => UDP-N-acetyl-alpha-D-glucosamine. UTP + N-Acetyl-alpha-D-glucosamine 1-phosphate <=> Diphosphate + UDP-N-acetyl-alpha-D-glucosamine (R00416, EC 2.7.7.23). Catalysed by bifunctional UDP-N-acetylglucosamine pyrophosphorylase / glucosamine-1-phosphate N-acetyltransferase: glmU (AMRN_2642).

Modules complete in this genome
* CMP-KDO biosynthesis, ribulose-5P => CMP-KDO (M00063)
* ADP-LDmanHep biosynthesis, sedoheptulose-7P => ADP-LDmanHep (M00064)
* UDP-BacNAc4NAc biosynthesis, UDP-GlcNAc => UDP-BacNAc4NAc (M01010)
* UDP-ManNAcA biosynthesis, UDP-GlcNAc => UDP-ManNAcA (M01014)
